A KEGG organism pathway
Organism: Agrococcus phoenicis (Prokaryotes > Bacteria > Actinomycetota > Agrococcus)
Projected from a reference pathway through KEGG orthologs, so not all of it need apply to this organism.
Only part of this genome's gene assignments is listed here.

[Reactions]
  5'-Phosphoribosyl-N-formylglycinamide => 2-(Formamido)-N1-(5'-phosphoribosyl)acetamidine. ATP + 5'-Phosphoribosyl-N-formylglycinamide + L-Glutamine + H2O <=> ADP + Orthophosphate + 2-(Formamido)-N1-(5'-phosphoribosyl)acetamidine + L-Glutamate (R04463, EC 6.3.5.3). Catalysed by phosphoribosylformylglycinamidine synthase subunit PurL: purL (AA0Z99_13460).
  2-(Formamido)-N1-(5'-phosphoribosyl)acetamidine => Aminoimidazole ribotide. ATP + 2-(Formamido)-N1-(5'-phosphoribosyl)acetamidine <=> ADP + Orthophosphate + Aminoimidazole ribotide (R04208, EC 6.3.3.1). Catalysed by phosphoribosylformylglycinamidine cyclo-ligase: purM (AA0Z99_13545).
  Hypoxanthine => IMP. IMP + Diphosphate <=> Hypoxanthine + 5-Phospho-alpha-D-ribose 1-diphosphate (R01132, EC 2.4.2.8). Catalysed by hypoxanthine phosphoribosyltransferase: hpt (AA0Z99_10135).
  Xanthine => Xanthosine 5'-phosphate. Xanthosine 5'-phosphate + Diphosphate <=> Xanthine + 5-Phospho-alpha-D-ribose 1-diphosphate (R02142, EC 2.4.2.8). Catalysed by hypoxanthine phosphoribosyltransferase: hpt.
  Guanine => GMP. GMP + Diphosphate <=> Guanine + 5-Phospho-alpha-D-ribose 1-diphosphate (R01229, EC 2.4.2.8). Catalysed by hypoxanthine phosphoribosyltransferase: hpt.
  alpha-D-Ribose 1-phosphate <=> D-Ribose 5-phosphate (R01057, EC 5.4.2.2). Catalysed by phosphoglucomutase: pgm (AA0Z99_00050).

The pathway described above: Purine metabolism - Agrococcus phoenicis
KEGG pathway aphn00230
Class: Metabolism > Nucleotide metabolism

[Modules complete in this genome]
  De novo purine biosynthesis, PRPP + glutamine => IMP (M00048)
